Fatty acid biosynthesis in Rhizobium etli CFN 42

Class: Lipid metabolism. Proteins placed by automatic annotation (unreviewed entries).

Member: enoyl-[acyl-carrier-protein] reductase (NADH) (EC 1.3.1.9). Genes: fabI2 (RHE_CH00938, Q2KBN7), fabI1 (RHE_CH00109, Q2KE02)
  a 2,3-saturated acyl-[ACP] + NAD(+) = a (2E)-enoyl-[ACP] + NADH + H(+) [RHEA:10240]
Member: beta-ketoacyl-[acyl-carrier-protein] synthase III (EC 2.3.1.180). Genes: fabH (RHE_CH01532, Q2KA01)
  malonyl-[ACP] + acetyl-CoA + H(+) = 3-oxobutanoyl-[ACP] + CO2 + CoA [RHEA:12080]
Member: 3-hydroxyacyl-[acyl-carrier-protein] dehydratase (EC 4.2.1.59). Genes: fabA (RHE_CH00107, Q2KE04)
  a (3R)-hydroxyacyl-[ACP] = a (2E)-enoyl-[ACP] + H2O [RHEA:13097]
Member: 3-oxoacyl-[acyl-carrier-protein] reductase (EC 1.1.1.100). Genes: fabG2 (RHE_CH01443, Q2KA90)
  a (3R)-hydroxyacyl-[ACP] + NADP(+) = a 3-oxoacyl-[ACP] + NADPH + H(+) [RHEA:17397]
Member: beta-ketoacyl-[acyl-carrier-protein] synthase I (EC 2.3.1.41); beta-ketoacyl-[acyl-carrier-protein] synthase II (EC 2.3.1.179). Genes: fabF2 (RHE_CH02120, Q2K8D2), fabF1 (RHE_CH01445, Q2KA88)
  a fatty acyl-[ACP] + malonyl-[ACP] + H(+) = a 3-oxoacyl-[ACP] + holo-[ACP] + CO2 [RHEA:22836]
  (9Z)-hexadecenoyl-[ACP] + malonyl-[ACP] + H(+) = 3-oxo-(11Z)-octadecenoyl-[ACP] + holo-[ACP] + CO2 [RHEA:55040]
Other members. Genes: accBc (RHE_PC00192, Q2K1N8), accBch (RHE_CH01870, Q2K925)
